Organism: Virgibacillus profundi. Proteins placed by automatic annotation (unreviewed entries).

Sub-pathway: heme O from protoheme
Step 1 of 1: heme o synthase (EC 2.5.1.141). Genes: ctaB (CIL05_18345, A0A2A2I8M7), ctaB (CIL05_08355, A0A2A2ICZ2)
  heme b + (2E,6E)-farnesyl diphosphate + H2O = Fe(II)-heme o + diphosphate [RHEA:28070]

Pathway: heme O biosynthesis (porphyrin-containing compound metabolism) in Virgibacillus profundi.
